A KEGG organism pathway
Organism: Commensalibacter melissae ESL0284 (Prokaryotes > Bacteria > Alphaproteobacteria > Commensalibacter)
The steps and any description are KEGG's general ones. This genome's genes are matched to them by orthology.

Reactions
  Palmitoyl-CoA => 3-Dehydrosphinganine. Palmitoyl-CoA + L-Serine <=> 3-Dehydrosphinganine + CoA + CO2 (R01281, EC 2.3.1.50). Catalysed by serine palmitoyltransferase: GN303_07820.
  3-Dehydrosphinganine => Oxidized ceramide. 3-Dehydrosphinganine + Acyl-CoA <=> Oxidized ceramide + CoA (R13552, EC 2.3.1.-). Catalysed by bacterial ceramide synthase: GN303_04430.

This pathway is Sphingolipid metabolism - Commensalibacter melissae ESL0284.
KEGG pathway comm00600
Class: Metabolism > Lipid metabolism
